Organism: Malus domestica
Source: MapMan bin assignment (PLAZA 5.0)

Genes assigned to this bin (3):
- MD04G1002300
- MD07G1055500
- MD15G1427900

MapMan bin: Vesicle trafficking > post-Golgi trafficking > clathrin coated vesicle (CCV) machinery > TPLATE cargo co-adaptor complex > component TASH3
Identifier: 22.3.1.7.5
Parent bin: Vesicle trafficking > post-Golgi trafficking > clathrin coated vesicle (CCV) machinery > TPLATE cargo co-adaptor complex
